MapMan bin: nucleotide metabolism > deoxynucleotide metabolism > ribonucleoside-diphosphate reductase
Species: Chlamydomonas reinhardtii
Database: MapMan bin assignment (MapMan 3, JGI v5.5)
Identifier: 23.5.4
Parent bin: nucleotide metabolism > deoxynucleotide metabolism

Genes assigned to this bin (3):
- CHLRE_12g491050v5 (uncharacterized protein)
- CHLRE_12g492950v5 (uncharacterized protein)
- CHLRE_12g509400v5 (uncharacterized protein)
